A KEGG organism pathway
Organism: Helicobacter pylori 26695 (Prokaryotes > Bacteria > Campylobacterota > Helicobacter)
The steps and any description are KEGG's general ones. This genome's genes are matched to them by orthology.

Reaction sequence 1
1) D-Fructose 6-phosphate => D-Glucosamine 6-phosphate. L-Glutamine + D-Fructose 6-phosphate <=> L-Glutamate + D-Glucosamine 6-phosphate (R00768, EC 2.6.1.16). Catalysed by glutamine---fructose-6-phosphate transaminase (isomerizing): HP_1532.
2) D-Glucosamine 6-phosphate <=> alpha-D-Glucosamine 1-phosphate. alpha-D-Glucosamine 1-phosphate <=> D-Glucosamine 6-phosphate (R02060, EC 5.4.2.10). Catalysed by phosphoglucosamine mutase: HP_0075.
3) alpha-D-Glucosamine 1-phosphate => N-Acetyl-alpha-D-glucosamine 1-phosphate. Acetyl-CoA + alpha-D-Glucosamine 1-phosphate <=> CoA + N-Acetyl-alpha-D-glucosamine 1-phosphate (R05332, EC 2.3.1.157). Catalysed by bifunctional UDP-N-acetylglucosamine pyrophosphorylase / glucosamine-1-phosphate N-acetyltransferase: HP_0683.
4) N-Acetyl-alpha-D-glucosamine 1-phosphate => UDP-N-acetyl-alpha-D-glucosamine. UTP + N-Acetyl-alpha-D-glucosamine 1-phosphate <=> Diphosphate + UDP-N-acetyl-alpha-D-glucosamine (R00416, EC 2.7.7.23). Catalysed by bifunctional UDP-N-acetylglucosamine pyrophosphorylase / glucosamine-1-phosphate N-acetyltransferase: HP_0683.
5) UDP-N-acetyl-alpha-D-glucosamine => UDP-N-acetyl-3-(1-carboxyvinyl)-D-glucosamine. Phosphoenolpyruvate + UDP-N-acetyl-alpha-D-glucosamine <=> UDP-N-acetyl-3-(1-carboxyvinyl)-D-glucosamine + Orthophosphate (R00660, EC 2.5.1.7). Catalysed by UDP-N-acetylglucosamine 1-carboxyvinyltransferase: HP_0648.
6) UDP-N-acetyl-3-(1-carboxyvinyl)-D-glucosamine => UDP-N-acetylmuramate. UDP-N-acetylmuramate + NAD+ <=> UDP-N-acetyl-3-(1-carboxyvinyl)-D-glucosamine + NADH + H+ (R03191, EC 1.3.1.98). Catalysed by UDP-N-acetylmuramate dehydrogenase: HP_1418. Alternatively: UDP-N-acetylmuramate + NADP+ <=> UDP-N-acetyl-3-(1-carboxyvinyl)-D-glucosamine + NADPH + H+ (R03192, EC 1.3.1.98). Catalysed by UDP-N-acetylmuramate dehydrogenase: HP_1418.

Reaction sequence 2
1) alpha-D-Glucose => alpha-D-Glucose 6-phosphate. ATP + alpha-D-Glucose <=> ADP + alpha-D-Glucose 6-phosphate (R01786, EC 2.7.1.2). Catalysed by glucokinase: HP_1103.
2) alpha-D-Glucose 6-phosphate <=> D-Glucose 1-phosphate. D-Glucose 1-phosphate <=> alpha-D-Glucose 6-phosphate (R00959, EC 5.4.2.2). Catalysed by phosphomannomutase / phosphoglucomutase: HP_1275.
3) D-Glucose 1-phosphate <=> UDP-glucose. UTP + D-Glucose 1-phosphate <=> Diphosphate + UDP-glucose (R00289, EC 2.7.7.9). Catalysed by UTP--glucose-1-phosphate uridylyltransferase: HP_0646.

Reaction sequence 3 (genes listed for only part of it)
1) D-Mannose => D-Mannose 6-phosphate. Reaction R01326. No gene is listed for this step.
2) D-Mannose 6-phosphate <=> D-Mannose 1-phosphate (R01818, EC 5.4.2.8). Catalysed by phosphomannomutase / phosphoglucomutase: HP_1275.
3) D-Mannose 1-phosphate <=> GDP-mannose. GTP + D-Mannose 1-phosphate <=> Diphosphate + GDP-mannose (R00885, EC 2.7.7.13). Catalysed by mannose-1-phosphate guanylyltransferase: HP_0043.

Further reactions
  UDP-glucose <=> UDP-alpha-D-galactose (R00291, EC 5.1.3.2). Catalysed by UDP-glucose 4-epimerase: HP_0360.
  alpha-D-Glucose 6-phosphate <=> beta-D-Fructose 6-phosphate (R02740, EC 5.3.1.9). Catalysed by glucose-6-phosphate isomerase: HP_1166.
  alpha-D-Glucose 6-phosphate <=> D-Fructose 6-phosphate (R13199, EC 5.3.1.9). Catalysed by glucose-6-phosphate isomerase: HP_1166.

The pathway described above: Amino sugar and nucleotide sugar metabolism - Helicobacter pylori 26695
KEGG pathway hpy00520
Class: Metabolism > Glycan biosynthesis and metabolism

Modules complete in this genome
  UDP-Glc biosynthesis, Glc => UDP-Glc (M00549)
  UDP-GlcNAc biosynthesis, prokaryotes, Fru-6P => UDP-GlcNAc (M00909)
  UDP-MurNAc biosynthesis, Fru-6P => UDP-MurNAc (M00995)
